Organism: Peptococcus niger. Proteins placed by automatic annotation (unreviewed entries).

Sub-pathway: dimethylallyl diphosphate from (2E)-4-hydroxy-3-methylbutenyl diphosphate
Step 1 of 1: 4-hydroxy-3-methylbut-2-enyl diphosphate reductase (EC 1.17.7.4). Genes: ispH (SAMN04489866_102254, A0A1G6TXH5)
  dimethylallyl diphosphate + 2 oxidized [2Fe-2S]-[ferredoxin] + H2O = (2E)-4-hydroxy-3-methylbut-2-enyl diphosphate + 2 reduced [2Fe-2S]-[ferredoxin] + 2 H(+) [RHEA:24825]
  isopentenyl diphosphate + 2 oxidized [2Fe-2S]-[ferredoxin] + H2O = (2E)-4-hydroxy-3-methylbut-2-enyl diphosphate + 2 reduced [2Fe-2S]-[ferredoxin] + 2 H(+) [RHEA:24488]

Pathway: dimethylallyl diphosphate biosynthesis (isoprenoid biosynthesis) in Peptococcus niger.
